Organism: Helicobacter canadensis MIT 98-5491. Proteins placed by automatic annotation (unreviewed entries).

Sub-pathway: 5-phospho-alpha-D-ribose 1-diphosphate from D-ribose 5-phosphate (route I)
Step 1 of 1: ribose-phosphate diphosphokinase (EC 2.7.6.1). Genes: prsA (HCAN_1133, C5ZXH6)
  D-ribose 5-phosphate + ATP = 5-phospho-alpha-D-ribose 1-diphosphate + AMP + H(+) [RHEA:15609]

Pathway: 5-phospho-alpha-D-ribose 1-diphosphate biosynthesis (metabolic intermediate biosynthesis) in Helicobacter canadensis MIT 98-5491.
